L-proline degradation into L-glutamate in Propionivibrio dicarboxylicus

Class: Amino-acid degradation. Proteins placed by automatic annotation (unreviewed entries).

Sub-pathway: L-glutamate from L-proline
Step 2 of 2: L-glutamate gamma-semialdehyde dehydrogenase (EC 1.2.1.88). Genes: SAMN05660652_01341 (A0A1G8AC11)
  L-glutamate 5-semialdehyde + NAD(+) + H2O = L-glutamate + NADH + 2 H(+) [RHEA:30235]
Step 2 of 2: L-glutamate gamma-semialdehyde dehydrogenase (EC 1.2.1.88); proline dehydrogenase (EC 1.5.5.2). Genes: SAMN05660652_01338 (A0A1G8ABN4)
  L-glutamate 5-semialdehyde + NAD(+) + H2O = L-glutamate + NADH + 2 H(+) [RHEA:30235]
  L-proline + a quinone = (S)-1-pyrroline-5-carboxylate + a quinol + H(+) [RHEA:23784]
